N(7)-methylguanine-tRNA biosynthesis in Heyndrickxia sporothermodurans

Class: tRNA modification. Proteins placed by automatic annotation (unreviewed entries).

Member: tRNA (guanine(46)-N(7))-methyltransferase (EC 2.1.1.33). Genes: trmB (B4102_1521, A0A150LFL7)
  guanosine(46) in tRNA + S-adenosyl-L-methionine = N(7)-methylguanosine(46) in tRNA + S-adenosyl-L-homocysteine [RHEA:42708]
